Limonene and pinene degradation in Clostridium pacaense
Subsystem of 1917870.4 (emmamglass/ProbioticsAndWomensHealth), a genome-scale metabolic model of Clostridium pacaense. It holds 5 reactions and 9 genes.
The model file names no subsystems; reactions are grouped by the subsystem or pathway that their identifiers have in BiGG, VMH, KEGG or MetaCyc, so a group may be only a fragment of its pathway.
Gene identifiers with a prefix, such as cbol:CGC65_20985, appear to be sequence matches in KEGG and can belong to other species.

- (4S,7R)-4-Isopropenyl-7-methyl-2-oxo-oxepanone + H2O -> (3S)-6-Hydroxy-3-isopropenyl-heptanoate + H+ in the cytosol. 4-isopropenyl-7-methyloxepan-2-one lactonohydrolase (EC 3.1.1.83), encoded by cbol:CGC65_20985 or lmoi:VV02_08280 or rom:EI983_03110 or kphy:AOZ06_24390 or lmoi:VV02_16325.
- cis-2-Methyl-5-isopropylhexa-2,5-dienoyl-CoA + H2O <-> 3-Hydroxy-2,6-dimethyl-5-methylene-heptanoyl-CoA in the cytosol. cis-2-Methyl-5-isopropylhexa-2,5-dienoyl-CoA hydro-lyase (EC 4.2.1.17), encoded by mop:Mesop_2666 or sthr:BXT84_12400.
- trans-2-Methyl-5-isopropylhexa-2,5-dienoyl-CoA + H2O <-> 3-Hydroxy-2,6-dimethyl-5-methylene-heptanoyl-CoA in the cytosol. trans-2-Methyl-5-isopropylhexa-2,5-dienoyl-CoA hydro-lyase (EC 4.2.1.17), encoded by mop:Mesop_2666 or sthr:BXT84_12400.
- Perillyl alcohol + NAD <-> Perillaldehyde + NADH + H+ in the cytosol. Perillyl-alcohol:NAD+ oxidoreductase (EC 1.1.1.144), encoded by ag:AAC25032.
- H2O + NAD + Perillaldehyde <-> Perillic acid + NADH + 2 H+ in the cytosol. Aldehyde:NAD+ oxidoreductase (EC 1.2.1.3), encoded by csh:Closa_1722.